EMBL GEMs Pseudaminobacter salicylatoxidans KCT001: ATP-driven transport
Organism: Pseudaminobacter salicylatoxidans KCT001
3 reactions and 14 genes.
The model file names no subsystems; reactions are grouped by the subsystem or pathway that their identifiers have in BiGG, VMH, KEGG or MetaCyc, so a group may be only a fragment of its pathway.

1. L-arginine transport via ABC system (ARGabc), EC 3.6.3.21
   ATP [cytosol] + H2O [cytosol] + L-Arginine [extracellular space] => ADP [cytosol] + L-Arginine [cytosol] + H+ [cytosol] + Phosphate [cytosol]
   Genes: WP_019172725.1 and WP_019172726.1 and WP_019172727.1 and WP_019173707.1

2. L-lysine transport via ABC system (LYSabc), EC 3.6.3.21
   ATP [cytosol] + H2O [cytosol] + L-Lysine [extracellular space] => ADP [cytosol] + H+ [cytosol] + L-Lysine [cytosol] + Phosphate [cytosol]
   Genes: WP_019172725.1 and WP_019172726.1 and WP_019172727.1 and WP_019173707.1

3. L-threonine transport via ABC system (THRabc)
   ATP [cytosol] + H2O [cytosol] + L-Threonine [extracellular space] => ADP [cytosol] + H+ [cytosol] + Phosphate [cytosol] + L-Threonine [cytosol]
   Genes: (WP_019170987.1 and WP_019172380.1 and WP_019172382.1 and WP_019173756.1 and WP_051131396.1) or (WP_019172293.1 and WP_019172417.1 and WP_019173248.1 and WP_019173250.1 and WP_019173755.1)